Urate degradation in Chunga burmeisteri

Class: Purine metabolism. Proteins placed by automatic annotation (unreviewed entries).

Sub-pathway: (S)-allantoin from urate
Step 1 of 3: factor independent urate hydroxylase (EC 1.7.3.3). Genes: Uox (CHUBUR_R00079, A0A7K5G1J8)
  urate + O2 + H2O = 5-hydroxyisourate + H2O2 [RHEA:21368]
